Organism: Nocardioides anomalus. Proteins placed by automatic annotation (unreviewed entries).

Sub-pathway: 2-hydroxy-3-oxobutyl phosphate from D-ribulose 5-phosphate
Step 1 of 1: 3,4-dihydroxy-2-butanone-4-phosphate synthase (EC 4.1.99.12); GTP cyclohydrolase II (EC 3.5.4.25). Genes: ribBA (G5V58_12390, A0A6G6WE23)
  D-ribulose 5-phosphate = (2S)-2-hydroxy-3-oxobutyl phosphate + formate + H(+) [RHEA:18457]
  GTP + 4 H2O = 2,5-diamino-6-hydroxy-4-(5-phosphoribosylamino)-pyrimidine + formate + 2 phosphate + 3 H(+) [RHEA:23704]

Sub-pathway: riboflavin from 2-hydroxy-3-oxobutyl phosphate and 5-amino-6-(D-ribitylamino)uracil
Step 1 of 2: 6,7-dimethyl-8-ribityllumazine synthase (EC 2.5.1.78). Genes: ribH (G5V58_12385, A0A6G6WEC6)
  (2S)-2-hydroxy-3-oxobutyl phosphate + 5-amino-6-(D-ribitylamino)uracil = 6,7-dimethyl-8-(1-D-ribityl)lumazine + phosphate + 2 H2O + H(+) [RHEA:26152]

Pathway: riboflavin biosynthesis (cofactor biosynthesis) in Nocardioides anomalus.
